Arginine biosynthesis in Aurantimicrobium minutum KNC

Genome GCF_002355535.1 (Actinomycetota); 11 of 12 orthologous groups present.

- ArgA, N-acetylglutamate synthase (COG1246; EC 2.3.1.1): AUMI_RS06420 (WP_096382630.1, 169 aa)
  L-glutamate + acetyl-CoA = N-acetyl-L-glutamate + CoA + H(+)
- ArgJ, Glutamate N-acetyltransferase (ornithine transacetylase) (COG1364; EC 2.3.1.1;EC 2.3.1.35): AUMI_RS03750 (WP_096381466.1, 389 aa)
  L-glutamate + acetyl-CoA = N-acetyl-L-glutamate + CoA + H(+); N(2)-acetyl-L-ornithine + L-glutamate = N-acetyl-L-glutamate + L-ornithine
- ArgB, N-acetylglutamate kinase (COG0548; EC 2.7.2.8): AUMI_RS03745 (WP_096381464.1, 298 aa)
  N-acetyl-L-glutamate + ATP = N-acetyl-L-glutamyl 5-phosphate + ADP
- ArgC, N-acetyl-gamma-glutamylphosphate reductase (COG0002; EC 1.2.1.38): AUMI_RS03755 (WP_096381469.1, 347 aa)
  N-acetyl-L-glutamate 5-semialdehyde + phosphate + NADP(+) = N-acetyl-L-glutamyl 5-phosphate + NADPH + H(+)
- ArgD, Acetylornithine aminotransferase (COG0160; EC 2.6.1.11): AUMI_RS04370 (WP_096381732.1, 447 aa), AUMI_RS07850 (WP_096383227.1, 440 aa)
  N(2)-acetyl-L-ornithine + 2-oxoglutarate = N-acetyl-L-glutamate 5-semialdehyde + L-glutamate
- ArgE, Acetylornithine deacetylase (COG0624; EC 3.5.1.16): AUMI_RS03015 (WP_096381171.1, 460 aa), AUMI_RS04550 (WP_096381813.1, 361 aa)
  N(2)-acetyl-L-ornithine + H2O = L-ornithine + acetate
- CarA, Carbamoylphosphate synthase small subunit (COG0505; EC 6.3.5.5): AUMI_RS02765 (WP_197702072.1, 384 aa)
  hydrogencarbonate + L-glutamine + 2 ATP + H2O = carbamoyl phosphate + L-glutamate + 2 ADP + phosphate + 2 H(+)
- CarB, Carbamoylphosphate synthase large subunit (COG0458; EC 6.3.5.5): AUMI_RS02770 (WP_096381059.1, 1096 aa)
  hydrogencarbonate + L-glutamine + 2 ATP + H2O = carbamoyl phosphate + L-glutamate + 2 ADP + phosphate + 2 H(+)
- ArgF, Ornithine carbamoyltransferase (COG0078; EC 2.1.3.3): AUMI_RS03740 (WP_096381462.1, 308 aa)
  carbamoyl phosphate + L-ornithine = L-citrulline + phosphate + H(+)
- ArgG, Argininosuccinate synthase (COG0137; EC 6.3.4.5): AUMI_RS00225 (WP_096380037.1, 450 aa)
  L-citrulline + L-aspartate + ATP = 2-(N(omega)-L-arginino)succinate + AMP + diphosphate + H(+)
- ArgH, Argininosuccinate lyase (COG0165; EC 4.3.2.1): AUMI_RS03730 (WP_096381458.1, 479 aa)
  2-(N(omega)-L-arginino)succinate = fumarate + L-arginine
Not found in this genome: ArgD (COG4992)
